Amino acid metabolism > degradation > lysine > D-2-hydroxyglutarate dehydrogenase
Malus domestica, MapMan bin assignment (PLAZA 5.0)

Identifier: 4.2.4.4
Parent bin: Amino acid metabolism > degradation > lysine

Genes assigned to this bin (1):
- MD15G1251700
